Organism: Candidatus Schneideria nysicola, genome GCF_019923565.1 (Gammaproteobacteria); 21 of 21 orthologous groups of one pathway present.

- RpsA, Ribosomal protein S1 (COG0539): KEC37_RS02140 (WP_223139512.1, 563 aa)
- RpsB, Ribosomal protein S2 (COG0052): KEC37_RS01660 (WP_223139449.1, 235 aa)
- RpsC, Ribosomal protein S3 (COG0092): KEC37_RS02420 (WP_223138551.1, 250 aa)
- RpsD, Ribosomal protein S4 or related protein (COG0522): KEC37_RS02510 (WP_223139550.1, 207 aa)
- RpsE, Ribosomal protein S5 (COG0098): KEC37_RS02475 (WP_223139547.1, 171 aa)
- RpsF, Ribosomal protein S6 (COG0360): KEC37_RS00160 (WP_223139139.1, 118 aa)
- RpsG, Ribosomal protein S7 (COG0049): KEC37_RS00085 (WP_223138646.1, 156 aa)
- RpsH, Ribosomal protein S8 (COG0096): KEC37_RS02460 (WP_223138559.1, 131 aa)
- RpsI, Ribosomal protein S9 (COG0103): KEC37_RS01390 (WP_223139776.1, 132 aa)
- RpsJ, Ribosomal protein S10 (COG0051): KEC37_RS02385 (WP_223138544.1, 103 aa)
- RpsK, Ribosomal protein S11 (COG0100): KEC37_RS02505 (WP_223138916.1, 129 aa)
- RpsL, Ribosomal protein S12 (COG0048): KEC37_RS00090 (WP_223138647.1, 124 aa)
- RpsM, Ribosomal protein S13 (COG0099): KEC37_RS02500 (WP_223138567.1, 118 aa)
- RpsN, Ribosomal protein S14 (COG0199): KEC37_RS02455 (WP_223139059.1, 101 aa)
- RpsO, Ribosomal protein S15P/S13E (COG0184): KEC37_RS01825 (WP_223139473.1, 90 aa)
- RpsP, Ribosomal protein S16 (COG0228): KEC37_RS01430 (WP_223139317.1, 85 aa)
- RpsQ, Ribosomal protein S17 (COG0186): KEC37_RS02435 (WP_223139056.1, 85 aa)
- RpsR, Ribosomal protein S18 (COG0238): KEC37_RS00165 (WP_223139140.1, 75 aa)
- RpsS, Ribosomal protein S19 (COG0185): KEC37_RS02410 (WP_223138549.1, 92 aa)
- RpsT, Ribosomal protein S20 (COG0268): KEC37_RS00040 (WP_223139605.1, 86 aa)
- RpsU, Ribosomal protein S21 (COG0828): KEC37_RS01045 (WP_223139736.1, 71 aa)

Pathway or system: Ribosome 30S subunit.
